# Protein modification > phosphorylation > TKL protein kinase superfamily

Organism: Zostera marina
Source: MapMan bin assignment (PLAZA 5.0)

Protein modification > phosphorylation > TKL protein kinase superfamily > protein kinase (LRR-I) (8):
Zosma01g18710, Zosma04g21850, Zosma03g20500, Zosma03g24830, Zosma587g00010, Zosma03g20530, Zosma02g21030, Zosma03g20560

Protein modification > phosphorylation > TKL protein kinase superfamily > LRR-X protein kinase families (8):
Zosma05g11800, Zosma04g01550, Zosma04g21590, Zosma05g01540, Zosma01g05850, Zosma06g28540, Zosma05g30850, Zosma05g14380

Protein modification > phosphorylation > TKL protein kinase superfamily > protein kinase (LRR-XI) (11):
Zosma01g02240, Zosma01g22140, Zosma02g04360, Zosma03g25060, Zosma04g25890, Zosma05g10370, Zosma05g27400, Zosma05g29130, Zosma05g29240, Zosma06g02810, Zosma06g07640

Protein modification > phosphorylation > TKL protein kinase superfamily > protein kinase (LRR-XII) (5):
Zosma01g34950 Zosma03g06600 Zosma01g34940 Zosma01g31640 Zosma01g34960

Protein modification > phosphorylation > TKL protein kinase superfamily > LRR-XIII protein kinase families (5):
Zosma01g09160, Zosma02g02270, Zosma03g25670, Zosma03g33550, Zosma06g03280

Protein modification > phosphorylation > TKL protein kinase superfamily > protein kinase (LRR-XIV) (3):
- Zosma03g29270
- Zosma03g02650
- Zosma06g02710

Protein modification > phosphorylation > TKL protein kinase superfamily > protein kinase (LRR-XV) (5):
Zosma05g13120, Zosma03g29840, Zosma05g13230, Zosma05g13270, Zosma04g09240

Protein modification > phosphorylation > TKL protein kinase superfamily > protein kinase (CrlRLK1) (13):
Zosma01g18890, Zosma06g10560, Zosma06g14090, Zosma05g27940, Zosma06g04970, Zosma05g18770, Zosma873g00030, Zosma03g09680, Zosma03g30580, Zosma03g03840, Zosma03g32560, Zosma04g08260, Zosma1015g00020

Protein modification > phosphorylation > TKL protein kinase superfamily > protein kinase (DUF26) (6):
- Zosma02g13520
- Zosma02g13460
- Zosma02g13420
- Zosma04g11080
- Zosma02g13440
- Zosma03g31780

Protein modification > phosphorylation > TKL protein kinase superfamily > protein kinase (Extensin) (2):
Zosma01g32370 Zosma05g00900

Protein modification > phosphorylation > TKL protein kinase superfamily > protein kinase (L-lectin) (14):
- Zosma01g18520
- Zosma01g25510
- Zosma02g09450
- Zosma02g12350
- Zosma02g12380
- Zosma03g18400
- Zosma03g26330
- Zosma03g29390
- Zosma03g29400
- Zosma05g03730
- Zosma05g03740
- Zosma05g29190
- Zosma06g02870
- Zosma06g02880

Protein modification > phosphorylation > TKL protein kinase superfamily > protein kinase (LRR-II) (8):
Zosma01g04670, Zosma01g11410, Zosma03g06150, Zosma03g30810, Zosma03g33250, Zosma06g00330, Zosma06g13000, Zosma06g16940

Protein modification > phosphorylation > TKL protein kinase superfamily > protein kinase (LRK10-1-like) (4):
Zosma01g11710, Zosma03g01180, Zosma04g20820, Zosma06g00710

Protein modification > phosphorylation > TKL protein kinase superfamily > protein kinase (LysM) (6):
Zosma05g32210 Zosma05g25330 Zosma05g02860 Zosma06g28740 Zosma05g02870 Zosma05g02890

Protein modification > phosphorylation > TKL protein kinase superfamily > protein kinase (PERK) (5):
Zosma01g06200, Zosma05g03920, Zosma05g13590, Zosma05g25160, Zosma06g07250

Protein modification > phosphorylation > TKL protein kinase superfamily > protein kinase (RKF3) (2):
Zosma02g06860, Zosma01g20420

Protein modification > phosphorylation > TKL protein kinase superfamily > G-Lectin protein kinase families (18):
Zosma03g31490 Zosma01g07800 Zosma03g08150 Zosma04g11060 Zosma03g08080 Zosma04g14150 Zosma02g12600 Zosma02g11100 Zosma1065g00010 Zosma04g11070 Zosma05g28640 Zosma03g32690 Zosma03g08060 Zosma04g15070 Zosma02g18110 Zosma03g32670 Zosma03g08180 Zosma03g32520

Protein modification > phosphorylation > TKL protein kinase superfamily > protein kinase (WAK/WAKL) (5):
Zosma02g12720, Zosma02g12870, Zosma03g02000, Zosma04g12250, Zosma06g01610

Protein modification > phosphorylation > TKL protein kinase superfamily > protein kinase (Crinkly-like) (4):
Zosma01g17430 Zosma01g18430 Zosma05g08820 Zosma04g14500

Protein modification > phosphorylation > TKL protein kinase superfamily > protein kinase (C-Lectin) (1):
- Zosma02g14980

Protein modification > phosphorylation > TKL protein kinase superfamily > URK kinase families (4):
- Zosma02g07030
- Zosma02g24510
- Zosma05g00420
- Zosma05g11770

Protein modification > phosphorylation > TKL protein kinase superfamily > protein kinase (LRR-III) (26):
Zosma01g29180, Zosma01g32880, Zosma01g39170, Zosma02g07310, Zosma02g07370, Zosma02g07440, Zosma02g17430, Zosma02g19760, Zosma03g07670, Zosma03g16620, Zosma03g23560, Zosma03g23840, Zosma03g30560, Zosma03g30800, Zosma03g35770, Zosma04g02530, Zosma04g17530, Zosma05g04990, Zosma05g07400, Zosma05g19480, Zosma05g19560, Zosma05g28800, Zosma05g30590, Zosma06g06600, Zosma06g26010,
Zosma06g28290

Protein modification > phosphorylation > TKL protein kinase superfamily > protein kinase (MAP3K-RAF) (29):
- Zosma01g05540
- Zosma01g06990
- Zosma01g40090
- Zosma02g01600
- Zosma02g14270
- Zosma02g16850
- Zosma02g19680
- Zosma02g25400
- Zosma03g01840
- Zosma03g03560
- Zosma03g22630
- Zosma03g27400
- Zosma03g32940
- Zosma03g36740
- Zosma04g03570
- Zosma04g04670
- Zosma04g04750
- Zosma04g06580
- Zosma04g21850
- Zosma04g23940
- Zosma05g08450
- Zosma05g23820
- Zosma05g28450
- Zosma06g11590
- Zosma06g13090
- Zosma06g16700
- Zosma06g21490
- Zosma06g25370
- Zosma06g28310

Protein modification > phosphorylation > TKL protein kinase superfamily > MLK protein kinase families (2):
Zosma03g00750, Zosma06g26040

Protein modification > phosphorylation > TKL protein kinase superfamily > protein kinase (PERK-related) (2):
- Zosma01g07410
- Zosma05g04320

Protein modification > phosphorylation > TKL protein kinase superfamily > receptor-like protein kinase (RLCK-II) (1):
Zosma01g19380

Protein modification > phosphorylation > TKL protein kinase superfamily > receptor-like protein kinase (RLCK-IV) (4):
Zosma01g40930, Zosma04g06480, Zosma04g21310, Zosma04g24570

Protein modification > phosphorylation > TKL protein kinase superfamily > receptor-like protein kinase (RLCK-V) (3):
- Zosma03g00690
- Zosma05g03340
- Zosma06g02670

Protein modification > phosphorylation > TKL protein kinase superfamily > receptor-like protein kinase (RLCK-VI) (10):
Zosma01g19470, Zosma01g20400, Zosma01g22190, Zosma02g04650, Zosma03g00310, Zosma04g23790, Zosma05g11050, Zosma05g28970, Zosma05g31140, Zosma06g11080

Protein modification > phosphorylation > TKL protein kinase superfamily > RLCK-VII receptor-like protein kinase families (29):
Zosma01g10250, Zosma01g18530, Zosma01g22660, Zosma01g25330, Zosma01g32740, Zosma02g00720, Zosma02g02260, Zosma02g03700, Zosma02g06010, Zosma02g16840, Zosma02g17190, Zosma02g18710, Zosma02g20010, Zosma03g06800, Zosma03g13875, Zosma03g25920, Zosma03g28710, Zosma04g19730, Zosma04g21480, Zosma05g09500, Zosma05g09570, Zosma05g23590, Zosma05g26180, Zosma06g04070, Zosma06g05680,
Zosma06g25030, Zosma06g27430, Zosma06g29290, Zosma06g30010

Protein modification > phosphorylation > TKL protein kinase superfamily > RLCK-VIII receptor-like protein kinase families (6):
Zosma01g12300, Zosma01g32550, Zosma01g37070, Zosma03g16560, Zosma03g22310, Zosma06g25730

Protein modification > phosphorylation > TKL protein kinase superfamily > RLCK-IX receptor-like protein kinase families (12):
Zosma01g00520, Zosma01g03350, Zosma01g03360, Zosma01g31080, Zosma01g40360, Zosma02g16830, Zosma03g25580, Zosma03g26780, Zosma04g18360, Zosma05g05940, Zosma05g30630, Zosma06g09040

Protein modification > phosphorylation > TKL protein kinase superfamily > protein kinase (LRR-IV) (1):
Zosma02g06300

Protein modification > phosphorylation > TKL protein kinase superfamily > receptor-like protein kinase (RLCK-X) (1):
Zosma03g01790

Protein modification > phosphorylation > TKL protein kinase superfamily > receptor-like protein kinase (RLCK-XI) (2):
- Zosma03g06480
- Zosma01g03020

Protein modification > phosphorylation > TKL protein kinase superfamily > receptor-like protein kinase (RLCK-XII) (6):
Zosma01g41040, Zosma01g02390, Zosma06g29160, Zosma04g23150, Zosma01g10900, Zosma05g31900

Protein modification > phosphorylation > TKL protein kinase superfamily > receptor-like protein kinase (RLCK-XIII) (1):
Zosma01g04630

Protein modification > phosphorylation > TKL protein kinase superfamily > receptor-like protein kinase (RLCK-XV) (1):
- Zosma05g19260

Protein modification > phosphorylation > TKL protein kinase superfamily > protein kinase (LRR-V) (6):
- Zosma01g39130
- Zosma01g42570
- Zosma03g25280
- Zosma03g27260
- Zosma03g32610
- Zosma05g34250

Protein modification > phosphorylation > TKL protein kinase superfamily > LRR-VI protein kinase families (13):
Zosma01g05790 Zosma01g10210 Zosma01g20820 Zosma01g24110 Zosma01g37730 Zosma02g00970 Zosma02g21780 Zosma03g36400 Zosma04g08380 Zosma05g26660 Zosma05g32970 Zosma06g21170 Zosma06g29810

Protein modification > phosphorylation > TKL protein kinase superfamily > protein kinase (LRR-VII) (8):
Zosma02g22180, Zosma03g14440, Zosma05g17630, Zosma05g21180, Zosma05g25880, Zosma05g30850, Zosma05g31540, Zosma06g03310

Protein modification > phosphorylation > TKL protein kinase superfamily > LRR-VIII protein kinase families (9):
- Zosma02g17080
- Zosma587g00080
- Zosma04g20920
- Zosma04g03980
- Zosma01g35550
- Zosma01g29150
- Zosma03g36280
- Zosma02g17360
- Zosma04g22690

Protein modification > phosphorylation > TKL protein kinase superfamily > protein kinase (LRR-IX) (5):
Zosma01g30400, Zosma02g20590, Zosma04g23670, Zosma05g01890, Zosma50g00120

Identifier: 18.4.1
Parent bin: Protein modification > phosphorylation
Child terms with annotated genes: Protein modification > phosphorylation > TKL protein kinase superfamily > protein kinase (LRR-I) (8); Protein modification > phosphorylation > TKL protein kinase superfamily > LRR-X protein kinase families (8); Protein modification > phosphorylation > TKL protein kinase superfamily > protein kinase (LRR-XI) (11); Protein modification > phosphorylation > TKL protein kinase superfamily > protein kinase (LRR-XII) (5); Protein modification > phosphorylation > TKL protein kinase superfamily > LRR-XIII protein kinase families (5); Protein modification > phosphorylation > TKL protein kinase superfamily > protein kinase (LRR-XIV) (3); Protein modification > phosphorylation > TKL protein kinase superfamily > protein kinase (LRR-XV) (5); Protein modification > phosphorylation > TKL protein kinase superfamily > protein kinase (CrlRLK1) (13); Protein modification > phosphorylation > TKL protein kinase superfamily > protein kinase (DUF26) (6); Protein modification > phosphorylation > TKL protein kinase superfamily > protein kinase (Extensin) (2); Protein modification > phosphorylation > TKL protein kinase superfamily > protein kinase (L-lectin) (14); Protein modification > phosphorylation > TKL protein kinase superfamily > protein kinase (LRR-II) (8); Protein modification > phosphorylation > TKL protein kinase superfamily > protein kinase (LRK10-1-like) (4); Protein modification > phosphorylation > TKL protein kinase superfamily > protein kinase (LysM) (6); Protein modification > phosphorylation > TKL protein kinase superfamily > protein kinase (PERK) (5); Protein modification > phosphorylation > TKL protein kinase superfamily > protein kinase (RKF3) (2); Protein modification > phosphorylation > TKL protein kinase superfamily > G-Lectin protein kinase families (18); Protein modification > phosphorylation > TKL protein kinase superfamily > protein kinase (WAK/WAKL) (5); Protein modification > phosphorylation > TKL protein kinase superfamily > protein kinase (Crinkly-like) (4); Protein modification > phosphorylation > TKL protein kinase superfamily > protein kinase (C-Lectin) (1); Protein modification > phosphorylation > TKL protein kinase superfamily > URK kinase families (4); Protein modification > phosphorylation > TKL protein kinase superfamily > protein kinase (LRR-III) (26); Protein modification > phosphorylation > TKL protein kinase superfamily > protein kinase (MAP3K-RAF) (29); Protein modification > phosphorylation > TKL protein kinase superfamily > MLK protein kinase families (2); Protein modification > phosphorylation > TKL protein kinase superfamily > protein kinase (PERK-related) (2); Protein modification > phosphorylation > TKL protein kinase superfamily > receptor-like protein kinase (RLCK-II) (1); Protein modification > phosphorylation > TKL protein kinase superfamily > receptor-like protein kinase (RLCK-IV) (4); Protein modification > phosphorylation > TKL protein kinase superfamily > receptor-like protein kinase (RLCK-V) (3); Protein modification > phosphorylation > TKL protein kinase superfamily > receptor-like protein kinase (RLCK-VI) (10); Protein modification > phosphorylation > TKL protein kinase superfamily > RLCK-VII receptor-like protein kinase families (29); Protein modification > phosphorylation > TKL protein kinase superfamily > RLCK-VIII receptor-like protein kinase families (6); Protein modification > phosphorylation > TKL protein kinase superfamily > RLCK-IX receptor-like protein kinase families (12); Protein modification > phosphorylation > TKL protein kinase superfamily > protein kinase (LRR-IV) (1); Protein modification > phosphorylation > TKL protein kinase superfamily > receptor-like protein kinase (RLCK-X) (1); Protein modification > phosphorylation > TKL protein kinase superfamily > receptor-like protein kinase (RLCK-XI) (2); Protein modification > phosphorylation > TKL protein kinase superfamily > receptor-like protein kinase (RLCK-XII) (6); Protein modification > phosphorylation > TKL protein kinase superfamily > receptor-like protein kinase (RLCK-XIII) (1); Protein modification > phosphorylation > TKL protein kinase superfamily > receptor-like protein kinase (RLCK-XV) (1); Protein modification > phosphorylation > TKL protein kinase superfamily > protein kinase (LRR-V) (6); Protein modification > phosphorylation > TKL protein kinase superfamily > LRR-VI protein kinase families (13); Protein modification > phosphorylation > TKL protein kinase superfamily > protein kinase (LRR-VII) (8); Protein modification > phosphorylation > TKL protein kinase superfamily > LRR-VIII protein kinase families (9); Protein modification > phosphorylation > TKL protein kinase superfamily > protein kinase (LRR-IX) (5)
